L-isoleucine biosynthesis in Natrinema pallidum

Class: Amino-acid biosynthesis. Proteins placed by automatic annotation (unreviewed entries).

Sub-pathway: L-isoleucine from 2-oxobutanoate
Step 1 of 4: acetolactate synthase (EC 2.2.1.6). Genes: ilvB (FGF80_05745, A0A4P9TDF0)
  2 pyruvate + H(+) = (2S)-2-acetolactate + CO2 [RHEA:25249]
Step 2 of 4: ketol-acid reductoisomerase (NADP(+)) (EC 1.1.1.86); ketol-acid reductoisomerase [NAD(P)(+)] (EC 1.1.1.383); ketol-acid reductoisomerase (NAD(+)) (EC 1.1.1.382). Genes: ilvC (FGF80_05755, A0A4P9TDF2)
  (2R)-2,3-dihydroxy-3-methylbutanoate + NADP(+) = (2S)-2-acetolactate + NADPH + H(+) [RHEA:22068]
  (2R,3R)-2,3-dihydroxy-3-methylpentanoate + NADP(+) = (S)-2-ethyl-2-hydroxy-3-oxobutanoate + NADPH + H(+) [RHEA:13493]
  (2R)-2,3-dihydroxy-3-methylbutanoate + NAD(+) = (2S)-2-acetolactate + NADH + H(+) [RHEA:30627]
Step 3 of 4: dihydroxy-acid dehydratase (EC 4.2.1.9). Genes: ilvD (FGF80_03680, A0A4P9TCG5)
  (2R)-2,3-dihydroxy-3-methylbutanoate = 3-methyl-2-oxobutanoate + H2O [RHEA:24809]
  (2R,3R)-2,3-dihydroxy-3-methylpentanoate = (S)-3-methyl-2-oxopentanoate + H2O [RHEA:27694]
Step 4 of 4: branched-chain-amino-acid transaminase (EC 2.6.1.42). Genes: ilvE (FGF80_08505, A0A4V1IF01)
  L-valine + 2-oxoglutarate = 3-methyl-2-oxobutanoate + L-glutamate [RHEA:24813]
  L-leucine + 2-oxoglutarate = 4-methyl-2-oxopentanoate + L-glutamate [RHEA:18321]
  L-isoleucine + 2-oxoglutarate = (S)-3-methyl-2-oxopentanoate + L-glutamate [RHEA:24801]

Not placed at a step:
Other members. Genes: ilvN (FGF80_05750, A0A4P9TDS5), FGF80_06940 (A0A4P9TFS4)
